# Terpenoid backbone biosynthesis - Methanohalophilus portucalensis
KEGG pathway mpot00900
Organism: Methanohalophilus portucalensis (Prokaryotes > Archaea > Methanobacteriota > Methanohalophilus)
Genes are placed on KEGG's reference pathway by orthology. The organism may not use every step.
Class: Metabolism > Metabolism of terpenoids and polyketides

[C5 isoprenoid biosynthesis, mevalonate pathway, archaea (module M00849, complete in this genome)]
1) Acetyl-CoA <=> Acetoacetyl-CoA. 2 Acetyl-CoA <=> CoA + Acetoacetyl-CoA (R00238, EC 2.3.1.9). Catalysed by acetyl-CoA C-acetyltransferase: BKM01_05645.
2) Acetoacetyl-CoA + Acetyl-CoA => (S)-3-Hydroxy-3-methylglutaryl-CoA. (S)-3-Hydroxy-3-methylglutaryl-CoA + CoA <=> Acetyl-CoA + H2O + Acetoacetyl-CoA (R01978, EC 2.3.3.10). Catalysed by hydroxymethylglutaryl-CoA synthase: BKM01_05640.
3) (S)-3-Hydroxy-3-methylglutaryl-CoA => (R)-Mevalonate. (R)-Mevalonate + CoA + 2 NADP+ <=> (S)-3-Hydroxy-3-methylglutaryl-CoA + 2 NADPH + 2 H+ (R02082, EC 1.1.1.34). Catalysed by hydroxymethylglutaryl-CoA reductase (NADPH): BKM01_07835.
4) (R)-Mevalonate => (R)-5-Phosphomevalonate. ATP + (R)-Mevalonate <=> ADP + (R)-5-Phosphomevalonate (R02245, EC 2.7.1.36). Catalysed by mevalonate kinase: BKM01_02185.
5) (R)-5-Phosphomevalonate => trans-Anhydromevalonate 5-phosphate. (R)-5-Phosphomevalonate <=> trans-Anhydromevalonate 5-phosphate + H2O (R12894, EC 4.2.1.182). Catalysed by phosphomecalonate degydratase small subunit: BKM01_00950; phosphomecalonate degydratase large subunit: BKM01_00945.
6) trans-Anhydromevalonate 5-phosphate => Isopentenyl phosphate. trans-Anhydromevalonate 5-phosphate <=> Isopentenyl phosphate + CO2 (R12895, EC 4.1.1.126). Catalysed by flavin prenyltransferase: BKM01_01175; anhydromevalonate phosphate decarboxylase: BKM01_00940.
7) From the product of step 3: (R)-Mevalonate => (R)-Mevalonate 3-phosphate. Reaction R10779. No gene is listed for this step.
8) (R)-Mevalonate 3-phosphate => (R)-Mevalonate 3,5-bisphosphate. Reaction R10780. No gene is listed for this step.
9) (R)-Mevalonate 3,5-bisphosphate => Isopentenyl phosphate. Reaction R10781. No gene is listed for this step.
10) Isopentenyl phosphate => Isopentenyl diphosphate. ATP + Isopentenyl phosphate <=> ADP + Isopentenyl diphosphate (R10093, EC 2.7.4.26). Catalysed by isopentenyl phosphate kinase: BKM01_02180.
11) Isopentenyl diphosphate <=> Dimethylallyl diphosphate (R01123, EC 5.3.3.2). Catalysed by isopentenyl-diphosphate Delta-isomerase: BKM01_02175.

[C10-C20 isoprenoid biosynthesis, bacteria (module M00364, complete in this genome)]
1) Dimethylallyl diphosphate + Isopentenyl diphosphate => Geranyl diphosphate. Dimethylallyl diphosphate + Isopentenyl diphosphate <=> Diphosphate + Geranyl diphosphate (R01658, EC 2.5.1.1). Catalysed by geranylgeranyl diphosphate synthase, type I: BKM01_02165.
2) Geranyl diphosphate + Isopentenyl diphosphate => trans,trans-Farnesyl diphosphate. Geranyl diphosphate + Isopentenyl diphosphate <=> Diphosphate + trans,trans-Farnesyl diphosphate (R02003, EC 2.5.1.10). Catalysed by geranylgeranyl diphosphate synthase, type I: BKM01_02165.
3) trans,trans-Farnesyl diphosphate + Isopentenyl diphosphate => Geranylgeranyl diphosphate. trans,trans-Farnesyl diphosphate + Isopentenyl diphosphate <=> Diphosphate + Geranylgeranyl diphosphate (R02061, EC 2.5.1.29). Catalysed by geranylgeranyl diphosphate synthase, type I: BKM01_02165.

[Further reactions]
- trans,trans-Farnesyl diphosphate => di-trans,poly-cis-Undecaprenyl diphosphate. trans,trans-Farnesyl diphosphate + 8 Isopentenyl diphosphate <=> di-trans,poly-cis-Undecaprenyl diphosphate + 8 Diphosphate (R06447, EC 2.5.1.31). Catalysed by undecaprenyl diphosphate synthase: BKM01_05775.
- trans,trans-Farnesyl diphosphate => all-trans-Octaprenyl diphosphate. trans,trans-Farnesyl diphosphate + 5 Isopentenyl diphosphate <=> all-trans-Octaprenyl diphosphate + 5 Diphosphate (R09248, EC 2.5.1.90). Catalysed by octaprenyl-diphosphate synthase: BKM01_02680.
- Geranylgeranyl diphosphate => tritrans,heptacis-Undecaprenyl diphosphate. Geranylgeranyl diphosphate + 7 Isopentenyl diphosphate <=> 7 Diphosphate + tritrans,heptacis-Undecaprenyl diphosphate (R09730, EC 2.5.1.89). Catalysed by tritrans,polycis-undecaprenyl-diphosphate synthase [geranylgeranyl-diphosphate specific]: BKM01_03600.

[Modules complete in this genome]
- C10-C20 isoprenoid biosynthesis, bacteria (M00364)
- C10-C20 isoprenoid biosynthesis, archaea (M00365)
- C5 isoprenoid biosynthesis, mevalonate pathway, archaea (M00849)
